A KEGG organism pathway
Organism: Spiribacter sp. 2438 (Prokaryotes > Bacteria > other Gammaproteobacteria > Spiribacter)
Projected from a reference pathway through KEGG orthologs, so not all of it need apply to this organism.

## Reactions
  Nicotinate D-ribonucleotide <=> Deamino-NAD+. ATP + Nicotinate D-ribonucleotide <=> Diphosphate + Deamino-NAD+ (R03005, EC 2.7.7.18). Catalysed by nicotinate-nucleotide adenylyltransferase: nadD (GJ672_08115).
  Deamino-NAD+ => NAD+. ATP + Deamino-NAD+ + L-Glutamine + H2O <=> AMP + Diphosphate + NAD+ + L-Glutamate (R00257, EC 6.3.5.1). Catalysed by NAD+ synthase (glutamine-hydrolysing): GJ672_01930.
  Succinate semialdehyde => Succinate. Succinate semialdehyde + NAD+ + H2O <=> Succinate + NADH + H+ (R00713, EC 1.2.1.16). Catalysed by succinate-semialdehyde dehydrogenase / glutarate-semialdehyde dehydrogenase: GJ672_02375, GJ672_05780.
  Succinate semialdehyde => Succinate. Succinate semialdehyde + NADP+ + H2O <=> Succinate + NADPH + H+ (R00714, EC 1.2.1.16, 1.2.1.79). Catalysed by succinate-semialdehyde dehydrogenase / glutarate-semialdehyde dehydrogenase: GJ672_02375, GJ672_05780.
  Nicotinate D-ribonucleotide <=> Nicotinate. Nicotinate D-ribonucleotide + Diphosphate + ADP + Orthophosphate <=> Nicotinate + 5-Phospho-alpha-D-ribose 1-diphosphate + ATP + H2O + H+ (R01724, EC 6.3.4.21). Catalysed by nicotinate phosphoribosyltransferase: GJ672_03015.
  Nicotinate D-ribonucleotide => Nicotinate D-ribonucleoside. Nicotinate D-ribonucleotide + H2O <=> Nicotinate D-ribonucleoside + Orthophosphate (R03346, EC 3.1.3.5). Catalysed by 5'/3'-nucleotidase: surE (GJ672_04725).
  Nicotinate D-ribonucleoside <=> Nicotinate. Nicotinate D-ribonucleoside + Orthophosphate <=> Nicotinate + alpha-D-Ribose 1-phosphate + H+ (R02295, EC 2.4.2.1). Catalysed by purine-nucleoside phosphorylase: deoD (GJ672_08180).
  Deamino-NAD+ => Nicotinate D-ribonucleotide. Deamino-NAD+ + H2O <=> AMP + Nicotinate D-ribonucleotide (R03004, EC 3.6.1.9). Catalysed by nucleoside triphosphate diphosphatase: mazG (GJ672_04580).
  Nicotinamide => Nicotinate. Nicotinamide + H2O <=> Nicotinate + Ammonia (R01268, EC 3.5.1.19). Catalysed by nicotinamidase/pyrazinamidase: pncA (GJ672_04375).
  NAD+ => Nicotinamide D-ribonucleotide. NAD+ + H2O <=> AMP + Nicotinamide D-ribonucleotide (R00103, EC 3.6.1.9). Catalysed by nucleoside triphosphate diphosphatase: mazG.
  Nicotinamide D-ribonucleotide <=> NAD+. ATP + Nicotinamide D-ribonucleotide <=> Diphosphate + NAD+ (R00137, EC 2.7.7.18). Catalysed by nicotinate-nucleotide adenylyltransferase: nadD.
  NAD+ => NADP+. ATP + NAD+ <=> ADP + NADP+ (R00104, EC 2.7.1.23). Catalysed by NAD+ kinase: GJ672_04930.
  NAD+ <=> NADP+. NADPH + NAD+ <=> NADP+ + NADH (R00112, EC 1.6.1.1). Catalysed by NAD(P) transhydrogenase: GJ672_06720.
  NAD+ <=> NADP+. NADPH + NAD+ + H+ <=> NADP+ + NADH + H+ (R13176, EC 7.1.1.1). Catalysed by proton-translocating NAD(P)+ transhydrogenase subunit alpha: GJ672_01270, GJ672_01275; proton-translocating NAD(P)+ transhydrogenase subunit beta: GJ672_01265.
  Nicotinamide D-ribonucleotide => Nicotinate D-ribonucleotide. Nicotinamide D-ribonucleotide + H2O <=> Nicotinate D-ribonucleotide + Ammonia (R02322, EC 3.5.1.42). Catalysed by nicotinamide-nucleotide amidase: GJ672_04065.
  Nicotinamide D-ribonucleotide => Nicotinamide-beta-riboside. Nicotinamide D-ribonucleotide + H2O <=> Nicotinamide-beta-riboside + Orthophosphate (R02323, EC 3.1.3.5). Catalysed by 5'/3'-nucleotidase: surE.
  Nicotinamide-beta-riboside <=> Nicotinamide. Nicotinamide-beta-riboside + Orthophosphate <=> Nicotinamide + alpha-D-Ribose 1-phosphate (R02294, EC 2.4.2.1). Catalysed by purine-nucleoside phosphorylase: deoD.

Name of this pathway: Nicotinate and nicotinamide metabolism - Spiribacter sp. 2438
KEGG pathway spiz00760
Class: Metabolism > Metabolism of cofactors and vitamins
